Organism: Bos taurus
Category: Metabolite Pathway / Metabolic
Propagated by homology from SMP0000010

Description:
Nucleotide sugars are defined as any nucleotide in which the distal phosphoric residue of a nucleoside 5'-diphosphate is in glycosidic linkage with a monosaccharide or monosaccharide derivative. There are nine sugar nucleotides and they can be classified depending on the type of the nucleoside forming them: UDP-Glc, UDP-Gal, UDP-GlcNAc, UDP-GlcUA, UDP- Xyl, GDP-Man, GDP-Fuc and CMP-NeuNAc. Turning back now to the pathway in question, namely the nucleotide sugar metabolism pathway, it should be noted that the nucleotide sugars play an important role. Indeed, they are donors of certain important residues of sugar which are vital to glycosylation and by extension tot the production of polysaccharides. This process produces the substrates for glycosyltransferases. These sugars have several additional roles. For example, nucleotide sugars serve a vital purpose as the intermediates in interconversions of nucleotide sugars that result in the creation and activation of certain sugars necessary in the glycosylation reaction in certain organisms. Moreover, the process of glycosylation is attributed mostly (though not entirely) to the endoplasmic reticulum/golgi apparatus. Logically then, due to the important role of nucleotide sugars in glycosylation, a plethora of transporters exist which displace the sugars from their point of production, the cytoplasm, to where they are needed. In the case, the endoplasmic reticulum and golgi apparatus.

Proteins:
Hexokinase-1 (HK1, P27595); Phosphoglucomutase-1 (PGM1, Q08DP0); UDP-glucose 6-dehydrogenase (UGDH, O77806); UTP--glucose-1-phosphate uridylyltransferase (UGP2, Q17QU0); UDP-glucose 4-epimerase (GALE, F2Z4C3); Galactokinase (GALK1, Q1JP66); Galactose-1-phosphate uridylyltransferase (GALT, F1MQ04); dTDP-D-glucose 4,6-dehydratase (TGDS, A6QLW2)

Metabolites:
Adenosine diphosphate; Adenosine triphosphate; Carbon dioxide; D-Galactose; Galactose 1-phosphate; Glucose 1-phosphate; Glucose 6-phosphate; NAD; NADH; Pyrophosphate; UDP-D-Xylose; Uridine diphosphate glucose; Uridine diphosphate glucuronic acid; Uridine diphosphategalactose; Uridine triphosphate; Water; α-D-Glucose

Reactions and transport:
1. Adenosine triphosphate + D-Galactose => Galactose 1-phosphate + Adenosine diphosphate; enzyme: Galactokinase (GALK1); EC 2.7.1.6; in Cytoplasm
2. α-D-Glucose + Adenosine triphosphate => Glucose 6-phosphate + Adenosine diphosphate; enzyme: Hexokinase-1 (HK1); EC 2.7.1.2; in Cytoplasm
3. Galactose 1-phosphate + Uridine diphosphate glucose <=> Glucose 1-phosphate + Uridine diphosphategalactose; enzyme: UDP-glucose 4-epimerase (GALE); in Cytoplasm
4. Glucose 1-phosphate + Uridine diphosphategalactose <=> Galactose 1-phosphate + Uridine diphosphate glucose; enzyme: Galactose-1-phosphate uridylyltransferase (GALT); EC 2.7.7.12; in Cytoplasm
5. Water + 2 NAD + Uridine diphosphate glucose => Uridine diphosphate glucuronic acid + 2 NADH; enzyme: UDP-glucose 6-dehydrogenase (UGDH); EC 1.1.1.22; in Cytoplasm
6. Uridine diphosphate glucuronic acid => Carbon dioxide + UDP-D-Xylose; enzyme: dTDP-D-glucose 4,6-dehydratase (TGDS); EC 4.1.1.35; in Golgi apparatus
7. Uridine triphosphate + Glucose 1-phosphate => Uridine diphosphate glucose + Pyrophosphate; enzyme: UTP--glucose-1-phosphate uridylyltransferase (UGP2); EC 2.7.7.9; in Cytoplasm
8. Glucose 1-phosphate <=> Glucose 6-phosphate; enzyme: Phosphoglucomutase-1 (PGM1); EC 5.4.2.2; in Cytoplasm

Linked pathways:
Galactose Metabolism (SMP0000043) via D-Galactose; Glycolysis (SMP0000040) via α-D-Glucose; Gluconeogenesis (SMP0000128) via α-D-Glucose

References:
PMID 2719857, PMID 1783373, PMID 8407878, PMID 10336992, PMID 7920253, PMID 6896145, PMID 11282978, PMID 16305752, PMID 19393038

Pathway: Nucleotide Sugars Metabolism (SMP0087205, PW088224)